Pathway: Pantothenate and CoA biosynthesis - Candidatus Babela massiliensis
KEGG pathway dpb00770
Organism: Candidatus Babela massiliensis (Prokaryotes > Bacteria > Bacteria incertae sedis > Babela)
The steps and any description are KEGG's general ones. This genome's genes are matched to them by orthology.
Only part of this genome's gene assignments is listed here.
Class: Metabolism > Metabolism of cofactors and vitamins

Reactions:
- L-Valine <=> 3-Methyl-2-oxobutanoic acid. L-Valine + 2-Oxoglutarate <=> 3-Methyl-2-oxobutanoic acid + L-Glutamate (R01214, EC 2.6.1.42). Catalysed by branched-chain amino acid aminotransferase: ilvE (BABL1_gene_595).
- CoA + Apo-[acyl-carrier protein] => Acyl-carrier protein + Adenosine 3',5'-bisphosphate. CoA + Apo-[acyl-carrier protein] <=> Adenosine 3',5'-bisphosphate + Acyl-carrier protein (R01625, EC 2.7.8.7). Catalysed by holo-[acyl-carrier protein] synthase: acpS (BABL1_gene_276).
